3-deoxy-D-manno-octulosonate biosynthesis in Leptospira alstonii serovar Pingchang str. 80-412

Class: Carbohydrate biosynthesis. Proteins placed by automatic annotation (unreviewed entries).

Sub-pathway: 3-deoxy-D-manno-octulosonate from D-ribulose 5-phosphate
Step 2 of 3: 3-deoxy-8-phosphooctulonate synthase (EC 2.5.1.55). Genes: kdsA (LEP1GSC193_1828, T0G3V7)
  D-arabinose 5-phosphate + phosphoenolpyruvate + H2O = 3-deoxy-alpha-D-manno-2-octulosonate-8-phosphate + phosphate [RHEA:14053]
